Lipoprotein biosynthesis (signal peptide cleavage) in Desulforamulus ruminis DSM 2154

Class: Protein modification. Proteins placed by automatic annotation (unreviewed entries).

Other members. Genes: lspA (Desru_2334, F6DMB0)
